One subsystem of EMBL GEMs Sphingobacterium thalpophilum DSM 11723, a genome-scale metabolic model of Sphingobacterium thalpophilum DSM 11723: 22 reactions and 19 genes.
The model file names no subsystems; reactions are grouped by the subsystem or pathway that their identifiers have in BiGG, VMH, KEGG or MetaCyc, so a group may be only a fragment of its pathway.

reaction | equation | compartment | EC | gene rule | PMID
Adenylosuccinate synthase | L-Aspartate + GTP + IMP -> N6-(1,2-Dicarboxyethyl)-AMP + GDP + 2 H+ + Phosphate | cytosol | 6.3.4.4 | FGL37_RS21325 [WP_028070352_1] or FGL37_RS13130 [WP_028072276_1] | -
Adenylsuccinate lyase | N6-(1,2-Dicarboxyethyl)-AMP <-> AMP + Fumarate | cytosol | 4.3.2.2 | purB [WP_028070563_1] | -
Adenylosuccinate lyase | (S)-2-[5-Amino-1-(5-phospho-D-ribosyl)imidazole-4-carboxamido]succinate <-> 5-Amino-1-(5-Phospho-D-ribosyl)imidazole-4-carboxamide + Fumarate | cytosol | 4.3.2.2 | purB [WP_028070563_1] | -
Phosphoribosylaminoimidazolecarboxamide formyltransferase | 10-Formyltetrahydrofolate + 5-Amino-1-(5-Phospho-D-ribosyl)imidazole-4-carboxamide <-> 5-Formamido-1-(5-phospho-D-ribosyl)imidazole-4-carboxamide + 5,6,7,8-Tetrahydrofolate | cytosol | 2.1.2.3 | purH [WP_028068540_1] | -
IMP cyclohydrolase | H2O + IMP <-> 5-Formamido-1-(5-phospho-D-ribosyl)imidazole-4-carboxamide | cytosol | 3.5.4.10 | purH [WP_028068540_1] | -
Phosphoribosylglycinamide formyltransferase | 10-Formyltetrahydrofolate + N1-(5-Phospho-D-ribosyl)glycinamide <-> N2-Formyl-N1-(5-phospho-D-ribosyl)glycinamide + H+ + 5,6,7,8-Tetrahydrofolate | cytosol | 2.1.2.2 | purN [WP_028069519_1] | -
Phosphoribosylformylglycinamidine synthase | ATP + N2-Formyl-N1-(5-phospho-D-ribosyl)glycinamide + L-Glutamine + H2O -> ADP + 2-(Formamido)-N1-(5-phospho-D-ribosyl)acetamidine + L-Glutamate + H+ + Phosphate | cytosol | 6.3.5.3 | purL [WP_028068888_1] | -
Aspartate carbamoyltransferase | L-Aspartate + Carbamoyl phosphate -> N-Carbamoyl-L-aspartate + H+ + Phosphate | cytosol | 2.1.3.2 | FGL37_RS11040 [WP_028072135_1] | -
Dihydroorotase | (S)-Dihydroorotate + H2O <-> N-Carbamoyl-L-aspartate + H+ | cytosol | 3.5.2.3 | FGL37_RS24130 [WP_028068501_1] or FGL37_RS14785 [WP_028069853_1] | -
CTP synthase (glutamine) | ATP + L-Glutamine + H2O + UTP -> ADP + CTP + L-Glutamate + 2 H+ + Phosphate | cytosol | 6.3.4.2 | pyrG [WP_028070557_1] | -
Dihydoorotic acid dehydrogenase (quinone8) | (S)-Dihydroorotate + Ubiquinone-8 -> Orotate + Ubiquinol-8 | cytosol | - | FGL37_RS19470 [WP_028069475_1] | -
Orotate phosphoribosyltransferase | Orotidine 5'-phosphate + Diphosphate <-> Orotate + 5-Phospho-alpha-D-ribose 1-diphosphate | cytosol | 2.4.2.10 | pyrE [WP_028068519_1] | -
Glutamine phosphoribosyldiphosphate amidotransferase | L-Glutamine + H2O + 5-Phospho-alpha-D-ribose 1-diphosphate -> L-Glutamate + Diphosphate + 5-Phospho-beta-D-ribosylamine | cytosol | 2.4.2.14 | FGL37_RS01645 [WP_028070040_1] | -
Phosphoribosylglycinamide synthase | ATP + Glycine + 5-Phospho-beta-D-ribosylamine <-> ADP + N1-(5-Phospho-D-ribosyl)glycinamide + H+ + Phosphate | cytosol | 6.3.4.13 | purD [WP_028071060_1] | -
Dihydroorotic acid (menaquinone-8) | (S)-Dihydroorotate + Menaquinone 8 -> Menaquinol 8 + Orotate | cytosol | - | FGL37_RS19470 [WP_028069475_1] | -
Dihydoorotic acid dehydrogenase  irreversible | (S)-Dihydroorotate + O2 -> Hydrogen peroxide + Orotate | cytosol | 1.3.99.11 | FGL37_RS19470 [WP_028069475_1] | -
IMP dehydrogenase | H2O + IMP + NAD+ -> H+ + NADH + Xanthosine 5'-phosphate | cytosol | 1.1.1.205 | guaB [WP_028071386_1] | -
GMP synthase | ATP + Ammonium + Xanthosine 5'-phosphate -> AMP + GMP + 2 H+ + Diphosphate | cytosol | 6.3.5.2 | guaA [WP_028068260_1] | -
Guanylate kinase  GMPdATP | DATP + GMP <-> DADP + GDP | cytosol | 2.7.4.8 | gmk [WP_028071103_1] | -
GMP synthase | ATP + L-Glutamine + H2O + Xanthosine 5'-phosphate -> AMP + L-Glutamate + GMP + 2 H+ + Diphosphate | cytosol | 6.3.5.2 | guaA [WP_028068260_1] | -
Orotidine-5'-phosphate decarboxylase | H+ + Orotidine 5'-phosphate -> CO2 + UMP | cytosol | 4.1.1.23 | pyrF [WP_028068261_1] | -
Phosphoribosylaminoimidazolesuccinocarboxamide synthase | 5-amino-1-(5-phospho-D-ribosyl)imidazole-4-carboxylate + L-Aspartate + ATP -> (S)-2-[5-Amino-1-(5-phospho-D-ribosyl)imidazole-4-carboxamido]succinate + ADP + H+ + Phosphate | cytosol | 6.3.2.6 | FGL37_RS04215 [WP_028072459_1] | -

Genes: purB, FGL37_RS21325, FGL37_RS13130, purH, FGL37_RS11040, pyrG, FGL37_RS19470, FGL37_RS24130, FGL37_RS14785, purN, gmk, FGL37_RS01645, guaA, guaB, pyrF, pyrE, purD, FGL37_RS04215, purL

Subsystem: Purine and Pyrimidine Biosynthesis